Organism: Rhodosalinus halophilus. Proteins placed by automatic annotation (unreviewed entries).

Member: glycine hydroxymethyltransferase (EC 2.1.2.1); D-alanine 2-hydroxymethyltransferase (EC 2.1.2.7). Genes: glyA (DRV85_04090, A0A365UBE1)
  (6R)-5,10-methylene-5,6,7,8-tetrahydrofolate + glycine + H2O = (6S)-5,6,7,8-tetrahydrofolate + L-serine [RHEA:15481]
  (6R)-5,10-methylene-5,6,7,8-tetrahydrofolate + D-alanine + H2O = 2-methylserine + (6S)-5,6,7,8-tetrahydrofolate [RHEA:10064]
Member: methylenetetrahydrofolate reductase (NADH) (EC 1.5.1.54); methylenetetrahydrofolate reductase [NAD(P)H] (EC 1.5.1.20). Genes: metF (DRV85_17455, A0A365U4C4), DRV85_00470 (A0A365UDB2)
  (6S)-5-methyl-5,6,7,8-tetrahydrofolate + NAD(+) = (6R)-5,10-methylene-5,6,7,8-tetrahydrofolate + NADH + H(+) [RHEA:19821]
Member: formate--tetrahydrofolate ligase (EC 6.3.4.3). Genes: fhs (DRV85_03990, A0A365UBS9)
  (6S)-5,6,7,8-tetrahydrofolate + formate + ATP = (6R)-10-formyltetrahydrofolate + ADP + phosphate [RHEA:20221]
Member: methylenetetrahydrofolate dehydrogenase (NADP(+)) (EC 1.5.1.5); methenyltetrahydrofolate cyclohydrolase (EC 3.5.4.9). Genes: folD (DRV85_03985, A0A365UBE8)
  (6R)-5,10-methylene-5,6,7,8-tetrahydrofolate + NADP(+) = (6R)-5,10-methenyltetrahydrofolate + NADPH [RHEA:22812]
  (6R)-5,10-methenyltetrahydrofolate + H2O = (6R)-10-formyltetrahydrofolate + H(+) [RHEA:23700]

Pathway: tetrahydrofolate interconversion (one-carbon metabolism) in Rhodosalinus halophilus.
